Organism: Oryza alta
Source: MapMan bin assignment (PLAZA 5.0)

Genes assigned to this bin (4):
GWHGAZTO001715, GWHGAZTO005957, GWHGAZTO023279, GWHGAZTO058259

MapMan bin: Carbohydrate metabolism > nucleotide sugar biosynthesis > GDP-D-mannose biosynthesis > GDP-D-mannose pyrophosphorylase (VTC1)
Identifier: 3.13.1.1
Parent bin: Carbohydrate metabolism > nucleotide sugar biosynthesis > GDP-D-mannose biosynthesis
